Gut microbiome atlas model msp_0515: Drug metabolism - cytochrome P450
Organism: unclassified Clostridium (metagenomic species pangenome msp_0515)
3 reactions.
The model file names no subsystems; reactions are grouped by the subsystem or pathway that their identifiers have in BiGG, VMH, KEGG or MetaCyc, so a group may be only a fragment of its pathway.

1. didemethylcitalopram:oxygen, EC 1.4.3.4
   H2O + O2 + Didemethylcitalopram -> NH3 + H2O2 + Citalopram aldehyde  (cytosol)

2. Citalopram:oxygen oxidoreductase(deaminating)(flavin-containing), EC 1.4.3.4
   H2O + O2 + Citalopram -> H2O2 + (CH3)2NH + Citalopram aldehyde  (cytosol)

3. Demethylcitalopram:oxygen, EC 1.4.3.4
   H2O + O2 + Demethylcitalopram -> H2O2 + Methanamine + Citalopram aldehyde  (cytosol)